Path2Models BMID000000141058: Pyrimidine metabolism
Organism: Burkholderia glumae (strain BGR1)
57 reactions and 76 genes.
The model assigns no subsystems; reactions are grouped by the KEGG pathway of their KEGG reaction, so a group may be only a fragment of its pathway. Arrows are two-way because the pipeline did not curate directions.

1. ATP:UMP phosphotransferase, EC 2.7.4.14, 2.7.4.22, 2.7.4.25, 2.7.4.4
   UDP + ADP ⇌ ATP + UMP(2-)  (intracellular)
   Genes: bglu_1g12740 or bglu_1g08790 or MetaCyc_GJI5_902_MONOMER or MetaCyc_GJI5_1309_MONOMER

2. UMP:diphosphate phospho-alpha-D-ribosyltransferase, EC 2.4.2.9
   uracil + 5-phosphoribosyl diphosphate ⇌ diphosphate(3-) + UMP(2-)  (intracellular)
   Genes: bglu_1g07210 or bglu_1g26340 or MetaCyc_GJI5_740_MONOMER or MetaCyc_GJI5_2683_MONOMER

3. Orotidine-5'-phosphate:diphosphate phospho-alpha-D-ribosyl-transferase, EC 2.4.2.10
   orotate + 5-phosphoribosyl diphosphate ⇌ diphosphate(3-) + orotidine 5'-phosphate(3-)  (intracellular)
   Genes: bglu_1g02280 or MetaCyc_GJI5_230_MONOMER

4. orotidine-5'-phosphate carboxy-lyase (UMP-forming), EC 4.1.1.23
   H(+) + orotidine 5'-phosphate(3-) ⇌ CO(2) + UMP(2-)  (intracellular)
   Genes: bglu_1g05250 or MetaCyc_GJI5_542_MONOMER

5. Uridine 5'-monophosphate phosphohydrolase, EC 3.1.3.1, 3.1.3.2, 3.1.3.25, 3.1.3.31, 3.1.3.5, 3.1.4.16
   H2O + UMP(2-) ⇌ uridine + phosphate  (intracellular)
   Genes: bglu_1g14390

6. Cytidine aminohydrolase, EC 3.5.4.5
   H(+) + H2O + cytidine ⇌ NH4(+) + uridine  (intracellular)
   Genes: bglu_2g17240 or MetaCyc_GJI5_5226_MONOMER

7. CTP aminohydrolase, EC 3.5.4.13
   H(+) + H2O + CTP(3-) ⇌ UTP (3-) + NH4(+)  (intracellular)
   Genes: bglu_1g27990

8. UTP:ammonia ligase (ADP-forming), EC 6.3.4.2
   2 H(+) + CTP(3-) + ADP + phosphate ⇌ UTP (3-) + NH4(+) + ATP  (intracellular)
   Genes: bglu_1g24530

9. Cytosine aminohydrolase, EC 3.5.4.1
   H(+) + H2O + cytosine ⇌ NH4(+) + uracil  (intracellular)
   Genes: bglu_2g12710 or MetaCyc_GJI5_1825_MONOMER

10. dCTP aminohydrolase, EC 3.5.4.13, 3.5.4.14
   H(+) + H2O + dCTP(3-) ⇌ NH4(+) + dUTP(3-)  (intracellular)
   Genes: bglu_1g27990 or MetaCyc_GJI5_2847_MONOMER

11. dUTP nucleotidohydrolase, EC 3.6.1.19, 3.6.1.23
   H2O + dUTP(3-) ⇌ H(+) + diphosphate(3-) + dUMP  (intracellular)
   Genes: bglu_1g28800 or bglu_1g08270 or MetaCyc_GJI5_2929_MONOMER

12. ATP:dUMP phosphotransferase, EC 2.7.4.14, 2.7.4.22, 2.7.4.25, 2.7.4.4, 2.7.4.9, 2.7.4.-
   dUDP + ADP ⇌ dUMP + ATP  (intracellular)
   Genes: bglu_1g13790

13. 5,10-Methylenetetrahydrofolate:dUMP C-methyltransferase, EC 2.1.1.45
   (6R)-5,10-methylenetetrahydrofolate + dUMP ⇌ dTMP + dihydrofolate(2-)  (intracellular)
   Genes: bglu_1g09170 or bglu_2g17520 or MetaCyc_GJI5_5255_MONOMER or MetaCyc_GJI5_940_MONOMER

14. ATP:dTMP phosphotransferase, EC 2.7.4.12, 2.7.4.9
   dTDP + ADP ⇌ dTMP + ATP  (intracellular)
   Genes: bglu_1g13790 or MetaCyc_GJI5_1415_MONOMER

15. Thymidylate 5'-phosphohydrolase, EC 3.1.3.35, 3.1.3.5
   H2O + dTMP ⇌ thymidine + phosphate  (intracellular)
   Genes: bglu_1g14390

16. ATP:thymidine 5'-phosphotransferase, EC 2.7.1.21
   H(+) + dTMP + ADP ⇌ ATP + thymidine  (intracellular)

17. thymidine:phosphate deoxy-alpha-D-ribosyltransferase, EC 2.4.2.2, 2.4.2.4
   thymidine + phosphate ⇌ thymine + 2-deoxy-alpha-D-ribose 1-phosphate(2-)  (intracellular)

18. 5-Methylcytosine aminohydrolase, EC 3.5.4.1
   H(+) + H2O + 5-methylcytosine ⇌ NH4(+) + thymine  (intracellular)
   Genes: bglu_2g12710

19. Deoxycytidine aminohydrolase, EC 3.5.4.14, 3.5.4.5
   H(+) + H2O + 2'-deoxycytidine ⇌ NH4(+) + 2'-deoxyuridine  (intracellular)
   Genes: bglu_2g17240

20. R09983, EC 3.5.1.-
   H(+) + H2O + (Z)-3-aminoacrylate ⇌ NH4(+) + 3-oxopropanoate  (intracellular)

21. 3-hydroxypropionate:NADP+ oxidoreductase, EC 1.1.1.-, 1.1.1.298
   H(+) + 3-oxopropanoate + NADPH ⇌ NADP(+) + 3-hydroxypropanoate  (intracellular)
   Genes: bglu_1g06760 or bglu_2g14440 or MetaCyc_GJI5_4945_MONOMER

22. NADPH:oxidized-thioredoxin oxidoreductase, EC 1.6.4.5, 1.8.1.9
   H(+) + thioredoxin disulfide + NADPH ⇌ thioredoxin + NADP(+)  (intracellular)
   Genes: bglu_1g08120 or MetaCyc_GJI5_831_MONOMER

23. 2'-Deoxyuridine 5'-diphosphate:oxidized-thioredoxin 2'-oxidoreductase, EC 1.17.4.1
   thioredoxin + UDP ⇌ thioredoxin disulfide + H2O + dUDP  (intracellular)
   Genes: bglu_1g04960 or bglu_1g04970 or bglu_2g05290 or MetaCyc_GJI5_4028_MONOMER

24. ATP:dUDP phosphotransferase, EC 2.7.4.6
   H(+) + ATP + dUDP ⇌ dUTP(3-) + ADP  (intracellular)
   Genes: bglu_1g14470 or MetaCyc_GJI5_1483_MONOMER or MetaCyc_GJI5_1944_MONOMER or MetaCyc_GJI5_1949_MONOMER or MetaCyc_GJI5_1956_MONOMER

25. 2'-Deoxycytidine diphosphate:oxidized-thioredoxin 2'-oxidoreductase, EC 1.17.4.1
   thioredoxin + CDP ⇌ thioredoxin disulfide + H2O + dCDP  (intracellular)
   Genes: bglu_1g04960 or bglu_1g04970 or bglu_2g05290 or MetaCyc_GJI5_4028_MONOMER or MetaCyc_GJI5_513_MONOMER or MetaCyc_GJI5_514_MONOMER

26. ATP:dCDP phosphotransferase, EC 2.7.4.6
   H(+) + ATP + dCDP ⇌ dCTP(3-) + ADP  (intracellular)
   Genes: bglu_1g14470 or MetaCyc_GJI5_1483_MONOMER or MetaCyc_GJI5_1944_MONOMER or MetaCyc_GJI5_1949_MONOMER or MetaCyc_GJI5_1956_MONOMER

27. Deoxycytidine triphosphate:DNA deoxynucleotidyltransferase (DNA-directed), EC 2.7.7.7
   diphosphate(3-) + DNA ⇌ dCTP(3-) + DNA  (intracellular)
   Genes: bglu_1g00020 or bglu_1g05480 or bglu_1g08370 or bglu_1g11290 or bglu_1g13800 or bglu_1g14350 or bglu_1g26540 or bglu_1g28290 or bglu_2g16010

28. deoxythymidine triphosphate:DNA deoxynucleotidyltransferase (DNA-directed), EC 2.7.7.7
   diphosphate(3-) + DNA ⇌ dTTP(3-) + DNA  (intracellular)
   Genes: bglu_1g00020 or bglu_1g05480 or bglu_1g08370 or bglu_1g11290 or bglu_1g13800 or bglu_1g14350 or bglu_1g26540 or bglu_1g28290 or bglu_2g16010

29. ATP:dTDP phosphotransferase, EC 2.7.4.6
   H(+) + dTDP + ATP ⇌ dTTP(3-) + ADP  (intracellular)
   Genes: bglu_1g14470

30. ATP:dCMP phosphotransferase, EC 2.7.4.14, 2.7.4.25, 2.7.4.-
   dCDP + ADP ⇌ dCMP(2-) + ATP  (intracellular)
   Genes: bglu_1g08790 or MetaCyc_GJI5_902_MONOMER

31. 2'-Deoxycytidine 5'-monophosphate phosphohydrolase, EC 3.1.3.-, 3.1.3.5
   H2O + dCMP(2-) ⇌ 2'-deoxycytidine + phosphate  (intracellular)
   Genes: bglu_1g14390

32. dCDP nucleotidohydrolase, EC 3.6.1.12, 3.6.1.15, 3.6.1.19, 3.6.1.6, 3.6.1.9
   H2O + dCDP ⇌ H(+) + dCMP(2-) + phosphate  (intracellular)
   Genes: bglu_1g08790

33. UTP:RNA uridylyltransferase, EC 2.7.7.48, 2.7.7.52, 2.7.7.6
   diphosphate(3-) + A 3'-phosphopolynucleotide ⇌ UTP (3-) + A 3'-phosphopolynucleotide  (intracellular)
   Genes: bglu_1g02500 or bglu_1g02510 or bglu_1g02840 or bglu_1g08310

34. polyribonucleotide:phosphate uridylyltransferase, EC 2.7.7.8
   UDP + A 3'-phosphopolynucleotide ⇌ A 3'-phosphopolynucleotide + phosphate  (intracellular)
   Genes: bglu_1g25980

35. CTP:RNA cytidylyltransferase (DNA-directed), EC 2.7.7.48, 2.7.7.6
   A 3'-phosphopolynucleotide + CTP(3-) ⇌ diphosphate(3-) + A 3'-phosphopolynucleotide  (intracellular)
   Genes: bglu_1g02500 or bglu_1g02510 or bglu_1g02840 or bglu_1g08310

36. polyribonucleotide:phosphate cytidylyltransferase, EC 2.7.7.8
   CDP + A 3'-phosphopolynucleotide ⇌ A 3'-phosphopolynucleotide + phosphate  (intracellular)
   Genes: bglu_1g25980

37. Uridine triphosphate pyrophosphohydrolase, EC 3.1.3.31, 3.1.4.1, 3.6.1.19, 3.6.1.23, 3.6.1.8, 3.6.1.9
   H(+) + diphosphate(3-) + UMP(2-) ⇌ UTP (3-) + H2O  (intracellular)
   Genes: bglu_1g08270

38. ATP:UDP phosphotransferase, EC 2.7.4.6
   H(+) + UDP + ATP ⇌ UTP (3-) + ADP  (intracellular)
   Genes: bglu_1g14470 or MetaCyc_GJI5_1483_MONOMER or MetaCyc_GJI5_1944_MONOMER or MetaCyc_GJI5_1949_MONOMER or MetaCyc_GJI5_1956_MONOMER

39. UTP:L-glutamine amido-ligase (ADP-forming), EC 6.3.4.2
   2 H(+) + CTP(3-) + ADP + L-glutamate + phosphate ⇌ UTP (3-) + H2O + ATP + L-glutamine zwitterion  (intracellular)
   Genes: bglu_1g24530 or MetaCyc_GJI5_2494_MONOMER

40. hydrogen-carbonate:L-glutamine amido-ligase (ADP-forming, carbamate-phosphorylating), EC 6.3.5.5
   H2O + 2 ATP + L-glutamine zwitterion + bicarbonate ⇌ 2 H(+) + carbamoyl phosphate(2-) + 2 ADP + L-glutamate + phosphate  (intracellular)
   Genes: bglu_1g11350 or bglu_1g11370 or MetaCyc_GJI5_1162_MONOMER or MetaCyc_GJI5_1164_MONOMER

41. carbamoyl-phosphate:L-aspartate carbamoyltransferase, EC 2.1.3.2
   H(+) + N-carbamoyl-L-aspartate(2-) + phosphate ⇌ carbamoyl phosphate(2-) + L-aspartate(1-)  (intracellular)
   Genes: bglu_1g07220 or bglu_2g14690 or MetaCyc_GJI5_4970_MONOMER or MetaCyc_GJI5_741_MONOMER

42. uracil,FMNH2:oxygen oxidoreductase (uracil hydroxylating, ring-opening), EC 1.14.99.46
   H(+) + (Z)-3-ureidoacrylate peracid + flavin mononucleotide ⇌ uracil + FMNH2 + dioxygen  (intracellular)
   Genes: bglu_2g19770 or MetaCyc_GJI5_6285_MONOMER

43. Uridine:phosphate alpha-D-ribosyltransferase, EC 2.4.2.2, 2.4.2.3
   uridine + phosphate ⇌ uracil + alpha-D-ribose 1-phosphate(2-)  (intracellular)

44. GTP:uridine 5'-phosphotransferase, EC 2.7.1.48
   H(+) + uridine + GTP ⇌ H(+) + GDP(2-) + UMP(2-)  (intracellular)

45. GTP:cytidine 5'-phosphotransferase, EC 2.7.1.-, 2.7.1.48
   H(+) + cytidine + GTP ⇌ H(+) + GDP(2-) + CMP  (intracellular)

46. ATP:uridine 5'-phosphotransferase, EC 2.7.1.48
   H(+) + ADP + UMP(2-) ⇌ uridine + ATP  (intracellular)

47. (S)-dihydroorotate:fumarate oxidoreductase, EC 1.3.98.1
   orotate + succinate(2-) ⇌ (S)-dihydroorotate + fumarate(2-)  (intracellular)
   Genes: bglu_1g19540 or MetaCyc_GJI5_1991_MONOMER

48. (S)-dihydroorotate amidohydrolase, EC 3.5.2.3
   H2O + (S)-dihydroorotate ⇌ H(+) + N-carbamoyl-L-aspartate(2-)  (intracellular)
   Genes: bglu_1g05640 or bglu_1g07230 or MetaCyc_GJI5_581_MONOMER or MetaCyc_GJI5_742_MONOMER

49. (S)-dihydroorotate:quinone oxidoreductase, EC 1.3.5.2
   orotate + a quinol ⇌ a quinone + (S)-dihydroorotate  (intracellular)
   Genes: bglu_1g19540

50. (S)-dihydroorotate:NAD+ oxidoreductase, EC 1.3.1.14, 1.3.3.2, 1.3.99.11
   H(+) + NADH(2-) + orotate ⇌ (S)-dihydroorotate + NAD(+)  (intracellular)
   Genes: bglu_1g19540 or MetaCyc_GJI5_1991_MONOMER

51. R09981
   H2O + (Z)-3-ureidoacrylate + NAD(+) ⇌ NADH(2-) + (Z)-3-ureidoacrylate peracid  (intracellular)

52. (Z)-3-ureidoacrylate-peracid amidohydrolase, EC 3.5.1.-, 3.5.1.110
   H2O + (Z)-3-ureidoacrylate peracid ⇌ H(+) + (Z)-3-aminoperacrylic acid + carbamate  (intracellular)

53. Cytidine-5'-monophosphate phosphohydrolase, EC 3.1.3.1, 3.1.3.2, 3.1.3.5
   H2O + CMP ⇌ cytidine + phosphate  (intracellular)
   Genes: bglu_1g14390

54. ATP:cytidine 5'-phosphotransferase, EC 2.7.1.-, 2.7.1.48, 2.7.1.76
   H(+) + CMP + ADP ⇌ ATP + cytidine  (intracellular)

55. ATP:CDP phosphotransferase, EC 2.7.4.3, 2.7.4.6
   H(+) + CDP + ATP ⇌ CTP(3-) + ADP  (intracellular)
   Genes: bglu_1g14470 or MetaCyc_GJI5_1483_MONOMER or MetaCyc_GJI5_1944_MONOMER or MetaCyc_GJI5_1949_MONOMER or MetaCyc_GJI5_1956_MONOMER

56. CTP phosphohydrolase, EC 3.1.3.2, 3.1.3.8, 3.1.4.16, 3.1.4.37, 3.6.1.15, 3.6.1.28, 3.6.1.3, 3.6.1.5, 3.6.1.6, 3.6.1.9, 3.6.3.44, 3.6.4.1, 3.6.4.12, 3.6.4.13, 3.6.4.2, 3.6.4.8, 3.6.4.9
   H2O + CTP(3-) ⇌ H(+) + CDP + phosphate  (intracellular)

57. ATP:CMP phosphotransferase, EC 2.7.4.14, 2.7.4.25, 2.7.4.3
   CDP + ADP ⇌ ATP + CMP  (intracellular)
   Genes: bglu_1g08790 or MetaCyc_GJI5_902_MONOMER

Genes: bglu_1g04960, bglu_1g04970, bglu_2g05290, MetaCyc_GJI5_4028_MONOMER, bglu_1g12740, bglu_1g08790, MetaCyc_GJI5_902_MONOMER, MetaCyc_GJI5_1309_MONOMER, bglu_1g11350, bglu_1g11370, MetaCyc_GJI5_1162_MONOMER, MetaCyc_GJI5_1164_MONOMER, bglu_1g07220, bglu_2g14690, MetaCyc_GJI5_4970_MONOMER, MetaCyc_GJI5_741_MONOMER, bglu_1g05640, bglu_1g07230, MetaCyc_GJI5_581_MONOMER, MetaCyc_GJI5_742_MONOMER, bglu_1g19540, MetaCyc_GJI5_1991_MONOMER, bglu_1g02280, MetaCyc_GJI5_230_MONOMER, bglu_1g25980, bglu_1g02500, bglu_1g02510, bglu_1g02840, bglu_1g08310, bglu_1g14470, MetaCyc_GJI5_1483_MONOMER, MetaCyc_GJI5_1944_MONOMER, MetaCyc_GJI5_1949_MONOMER, MetaCyc_GJI5_1956_MONOMER, bglu_1g27990, bglu_1g24530, MetaCyc_GJI5_2494_MONOMER, bglu_1g07210, bglu_1g26340, MetaCyc_GJI5_740_MONOMER, MetaCyc_GJI5_2683_MONOMER, bglu_1g14390, bglu_2g17240, MetaCyc_GJI5_5226_MONOMER, bglu_2g12710, MetaCyc_GJI5_1825_MONOMER, bglu_1g08120, MetaCyc_GJI5_831_MONOMER, MetaCyc_GJI5_513_MONOMER, MetaCyc_GJI5_514_MONOMER, MetaCyc_GJI5_2847_MONOMER, bglu_1g00020, bglu_1g05480, bglu_1g08370, bglu_1g11290, bglu_1g13800, bglu_1g14350, bglu_1g26540, bglu_1g28290, bglu_2g16010, bglu_1g28800, bglu_1g08270, MetaCyc_GJI5_2929_MONOMER, bglu_1g13790, bglu_1g09170, bglu_2g17520, MetaCyc_GJI5_5255_MONOMER, MetaCyc_GJI5_940_MONOMER, MetaCyc_GJI5_1415_MONOMER, bglu_1g05250, MetaCyc_GJI5_542_MONOMER, bglu_2g19770, MetaCyc_GJI5_6285_MONOMER, bglu_1g06760, bglu_2g14440, MetaCyc_GJI5_4945_MONOMER